Organism: Lonicera japonica
Source: MapMan bin assignment (PLAZA 5.0)

Genes assigned to this bin (25):
Lj5P184T12, Lj1A955G81, Lj7A257G27, Lj7A591G73, Lj4P797T25, Lj1P665T25, Lj1A850T65, Lj4A139G82, Lj1A755G22, Lj9C572T11, Lj2C39G10, Lj6A831T30, Lj1A5G13, Lju41A35T60, Lj5P127T28, Lj2C989G2, Lj1A137T47, Lj7A97T18, Lj9A392T35, Lj2C1162G12, Lj5A181T56, Lj1A755T25, Lj7A718G63, Lj2A143G26, Lj9A360G70

MapMan bin: Protein modification > protein folding > protein folding catalyst (Cyclophilin)
Identifier: 18.13.1
Parent bin: Protein modification > protein folding
